MapMan bin: RNA processing > pre-mRNA splicing > spliceosome-associated non-snRNP MOS4-associated complex (MAC)
Species: Quercus lobata
Database: MapMan bin assignment (PLAZA 5.0)
Identifier: 16.2.5
Parent bin: RNA processing > pre-mRNA splicing
Child terms with annotated genes: RNA processing > pre-mRNA splicing > spliceosome-associated non-snRNP MOS4-associated complex (MAC) > core components (5); RNA processing > pre-mRNA splicing > spliceosome-associated non-snRNP MOS4-associated complex (MAC) > associated components (27); RNA processing > pre-mRNA splicing > spliceosome-associated non-snRNP MOS4-associated complex (MAC) > recruitment to spliceosome (1)

RNA processing > pre-mRNA splicing > spliceosome-associated non-snRNP MOS4-associated complex (MAC) > core components (5):
CDC5, LOC115993916, LOC115994751, MOS4, QL10p043044

RNA processing > pre-mRNA splicing > spliceosome-associated non-snRNP MOS4-associated complex (MAC) > associated components (27):
- QL03p017813
- LOC115994531 (protein MOS2-like)
- QL11p050624
- QL12p002363
- EMB2765 (P-loop containing nucleoside triphosphate hydrolases superfamily protein)
- SKIP (chromatin protein family)
- QL01p034778
- QL02p032662
- LOC115973507 (protein MOS2-like)
- QL12p007741
- QL03p061244
- QL01p011562
- LOC115971350 (protein MOS2-like)
- QL07p028220
- QL11p050879
- QL07p006180
- QL04p079730
- LOC115985410 (zinc finger CCCH domain-containing protein 49-like)
- LOC115955833 (crooked neck-like protein 1)
- QL06p036908
- LOC115989721 (Tetratricopeptide repeat (TPR)-like superfamily protein)
- LOC115987084 (crooked neck-like protein 1)
- QL05p029156
- LOC115979884 (protein BUD31 homolog 1-like)
- LOC115951365 (protein BUD31 homolog 2)
- LOC115952670 (pre-mRNA-processing factor 17-like)
- QL09p054497

RNA processing > pre-mRNA splicing > spliceosome-associated non-snRNP MOS4-associated complex (MAC) > recruitment to spliceosome (1):
SKB1
